One subsystem of EMBL GEMs Maritimibacter alkaliphilus HTCC2654, a genome-scale metabolic model of Maritimibacter alkaliphilus HTCC2654: 5 reactions and 7 genes.
The model file names no subsystems; reactions are grouped by the subsystem or pathway that their identifiers have in BiGG, VMH, KEGG or MetaCyc, so a group may be only a fragment of its pathway.

- Acetyl-CoA + Glyoxylate + H2O → CoA + H+ + L-Malate in the cytosol. Malate synthase (EC 2.3.3.9), encoded by WP_008327838.1.
- L-Malate + NADP+ → CO2 + NADPH + Pyruvate in the cytosol. Malic enzyme (NADP) (EC 1.1.1.40), encoded by WP_008332514.1 or WP_008335144.1.
- H2O + Diphosphate → H+ + 2 Phosphate in the cytosol. Inorganic diphosphatase (EC 3.6.1.1), encoded by WP_008328327.1 or WP_008330396.1 or WP_008330501.1.
- H2O + Inorganic triphosphate → H+ + Phosphate + Diphosphate in the cytosol. Inorganic triphosphatase (EC 3.6.1.25), encoded by WP_008328327.1 or WP_008330501.1.
- ATP + Oxaloacetate → ADP + CO2 + Phosphoenolpyruvate in the cytosol. Phosphoenolpyruvate carboxykinase (EC 4.1.1.49), encoded by WP_040885046.1.

Subsystem: Anaplerotic Reactions